Homologous recombination - Treponema putidum
KEGG pathway tpk03440
Organism: Treponema putidum (Prokaryotes > Bacteria > Spirochaetota > Treponema)
Projected from a reference pathway through KEGG orthologs, so not all of it need apply to this organism.
Class: Genetic Information Processing > Replication and repair

Genes:
JO40_01435: single-stranded DNA exonuclease [K07462; EC 3.1.-.-]
JO40_10795: single-stranded DNA-binding protein [K03111]
JO40_07340: single-stranded DNA-binding protein [K03111]
JO40_04460: DNA recombination protein RecF [K03629]
JO40_11250: recombinase RecR [K06187]
JO40_06850: recombinase RecA [K03553]
JO40_11500: DNA polymerase I [K02335; EC 2.7.7.7]
JO40_10080: ATP-dependent DNA helicase RuvA [K03550]
JO40_11215: ATP-dependent DNA helicase RuvB [K03551; EC 5.6.2.4]
JO40_10075: crossover junction endodeoxyribonuclease RuvC [K01159; EC 3.1.21.10]
JO40_02340: ATP-dependent DNA helicase RecG [K03655; EC 5.6.2.4]
JO40_02925: ATP-dependent DNA helicase RecG [K03655; EC 5.6.2.4]
JO40_06010: DNA helicase RecG [K03655; EC 5.6.2.4]
JO40_02755: transcriptional regulator [K03655; EC 5.6.2.4]
JO40_03300: DNA polymerase III subunit alpha [K02337; EC 2.7.7.7]
JO40_04455: DNA polymerase III subunit beta [K02338; EC 2.7.7.7]
JO40_09250: DNA polymerase III subunit gamma/tau [K02343; EC 2.7.7.7]
JO40_02375: DNA polymerase III subunit gamma/tau [K02343; EC 2.7.7.7]
JO40_06170: DNA polymerase III subunit delta [K02340; EC 2.7.7.7]
JO40_12325: DNA polymerase III subunit epsilon [K02342; EC 2.7.7.7]
JO40_01570: primosomal protein N' [K04066; EC 5.6.2.4]
